Organism: Streptomyces turgidiscabies Car8. Proteins placed by automatic annotation (unreviewed entries).

Member: phenylacetate--CoA ligase (EC 6.2.1.30). Genes: paaF (STRTUCAR8_00466, L7F4Q0)
  2-phenylacetate + ATP + CoA = phenylacetyl-CoA + AMP + diphosphate [RHEA:20956]

Pathway: phenylacetate degradation (aromatic compound metabolism) in Streptomyces turgidiscabies Car8.
